EMBL GEMs Dokdonia pacifica DSM 25597: TCA cycle
Organism: Dokdonia pacifica DSM 25597
3 reactions and 5 genes.
The model file names no subsystems; reactions are grouped by the subsystem or pathway that their identifiers have in BiGG, VMH, KEGG or MetaCyc, so a group may be only a fragment of its pathway.

1. Pyruvate carboxylase (PC), EC 6.4.1.1
   ATP + Bicarbonate + Pyruvate → ADP + H+ + Oxaloacetate + Phosphate  (cytosol)
   Genes: WP_089370006.1

2. Pyruvate dehydrogenase (dihydrolipoamide dehydrogenase) reversible (PDHcr), EC 1.8.1.4
   NAD+ + Dihydrolipoamide → H+ + NADH + Lipoamide  (cytosol)
   Genes: WP_089369758.1 or WP_089371463.1 or WP_089371736.1

3. Oxoglutarate dehydrogenase (lipoamide) (AKGDa), EC 1.2.4.2
   2-Oxoglutarate + H+ + Lipoamide ⇌ CO2 + S Succinyldihydrolipoamide  (cytosol)
   Genes: WP_089372063.1

Genes: WP_089372063.1, WP_089370006.1, WP_089369758.1, WP_089371463.1, WP_089371736.1